Organism: Stieleria maiorica. Proteins placed by automatic annotation (unreviewed entries).

Sub-pathway: CDP-diacylglycerol from sn-glycerol 3-phosphate
Step 3 of 3: phosphatidate cytidylyltransferase (EC 2.7.7.41). Genes: cdsA_3 (Mal15_44940, A0A5B9MHQ1)
  a 1,2-diacyl-sn-glycero-3-phosphate + CTP + H(+) = a CDP-1,2-diacyl-sn-glycerol + diphosphate [RHEA:16229]

Pathway: CDP-diacylglycerol biosynthesis (phospholipid metabolism) in Stieleria maiorica.
